Riboflavin biosynthesis in Novosphingobium marinum

Class: Cofactor biosynthesis. Proteins placed by automatic annotation (unreviewed entries).

Sub-pathway: 2-hydroxy-3-oxobutyl phosphate from D-ribulose 5-phosphate
Step 1 of 1: 3,4-dihydroxy-2-butanone-4-phosphate synthase (EC 4.1.99.12). Genes: ribB (FHS75_000013, A0A7Z0BT43)
  D-ribulose 5-phosphate = (2S)-2-hydroxy-3-oxobutyl phosphate + formate + H(+) [RHEA:18457]

Sub-pathway: 5-amino-6-(D-ribitylamino)uracil from GTP
Step 1 of 4: GTP cyclohydrolase II (EC 3.5.4.25). Genes: ribA (FHS75_002516, A0A7Z0BUE7)
  GTP + 4 H2O = 2,5-diamino-6-hydroxy-4-(5-phosphoribosylamino)-pyrimidine + formate + 2 phosphate + 3 H(+) [RHEA:23704]
Step 2 of 4: diaminohydroxyphosphoribosylaminopyrimidine deaminase (EC 3.5.4.26); 5-amino-6-(5-phosphoribosylamino)uracil reductase (EC 1.1.1.193). Genes: FHS75_003256 (A0A7Z0BW28)
  2,5-diamino-6-hydroxy-4-(5-phosphoribosylamino)-pyrimidine + H2O + H(+) = 5-amino-6-(5-phospho-D-ribosylamino)uracil + NH4(+) [RHEA:21868]
  5-amino-6-(5-phospho-D-ribitylamino)uracil + NADP(+) = 5-amino-6-(5-phospho-D-ribosylamino)uracil + NADPH + H(+) [RHEA:17845]

Sub-pathway: riboflavin from 2-hydroxy-3-oxobutyl phosphate and 5-amino-6-(D-ribitylamino)uracil
Step 1 of 2: 6,7-dimethyl-8-ribityllumazine synthase (EC 2.5.1.78). Genes: ribH (FHS75_000469, A0A7Y9XTC6)
  (2S)-2-hydroxy-3-oxobutyl phosphate + 5-amino-6-(D-ribitylamino)uracil = 6,7-dimethyl-8-(1-D-ribityl)lumazine + phosphate + 2 H2O + H(+) [RHEA:26152]
